Exchange and demand reactions in unclassified Ruminococcus (metagenomic species pangenome msp_0420)
Subsystem of Gut microbiome atlas model msp_0420, a genome-scale metabolic model of unclassified Ruminococcus (metagenomic species pangenome msp_0420). It holds 142 reactions.

Boundary reactions, boundary, both ways: Cl-; Cu2+; Mg; Ca2+; H2O; H2; Fe2+; fe3; L-Alanine; L-Arginine; L-Asparagine; L-Aspartate; L-Cysteine; L-Glutamate; L-Glutamine; L-Histidine; L-Isoleucine; L-Leucine; L-Lysine; L-Methionine; L-Phenylalanine; L-Threonine; L-Tryptophan; L-Tyrosine; L-Valine; Glycine; L-Proline; Mn2+; Co2+; Nitrate; Folate; H+; Zn2+; L-Serine.

Boundary reactions, boundary, enters the system: Sulfate; Phosphate; D-Glucose; Adenosine; AMP; Deoxyadenosine; Deoxycytidine; D-Ribose; Heme; HYXN; Inosine; LACT; L-Arabinose; Maltose; Niacin; Pyridoxal; Riboflavin; Sucrose; Thymidine; Uracil; Uridine; PAN; D-Fructose; D-Mannose; beta D-Galactose; Starch; Melibiose; N2.

Boundary reactions, boundary, closed by default: NH3; Nitrite; O2; Amylotriose; BIOT; Cytidine; Cytosine; D-Alanine; Deoxyguanosine; Deoxyinosine; Deoxyuridine; D-Serine; Glycerol; GSH; Guanine; Homocysteine; L-Inositol; Ornithine; PPi; XAN; 5'-Deoxyadenosine; Calomide; Cbl; Citrate; Cys-Gly; Dulcose; Glycolaldehyde; Maltohexaose; Methanol; N-Acetyl-D-glucosamine; PM; Putrescine; Salicin; Sorbitol; Spermidine; Taurine; Thiamin; TRHL; Ursin; Oxidized glutathione; Adenine; Nicotinamide; D-Glutamate; N-Acetyl-D-mannosamine; Siroheme; Selenate; Menaquinone 7; 2-Demethylmenaquinone 8; Menaquinone 8; Ubiquinone-8; Neu5Ac; Nicotinamide ribonucleotide; 1,2-Diacyl-sn-glycerol dioctadecanoyl; L-Fucose; Arabinan; Linolenate; Amylose; Linoleate; Melitose; H2O2; Sulfite.

Boundary reactions, boundary, leaves the system: Biomass; Butyrate; D-Lactate; Ethanol; Formate; L-Lactate; Propionate; CO2; Acetate; Succinate; (S,S)-2,3-Butanediol; H2S; Acetaldehyde; Choline; Acetoacetate; Fumarate; indol; Arachidonate; Isovaleric acid.